# Tryptophan metabolism - Micromonospora sagamiensis
KEGG pathway msag00380
Organism: Micromonospora sagamiensis (Prokaryotes > Bacteria > Actinomycetota > Micromonospora)
Projected from a reference pathway through KEGG orthologs, so not all of it need apply to this organism.
Class: Metabolism > Amino acid metabolism

[Tryptophan metabolism, tryptophan => kynurenine => 2-aminomuconate (module M00038, partly present)]
Step 1: L-Tryptophan => L-Formylkynurenine. L-Tryptophan + Oxygen <=> L-Formylkynurenine (R00678, EC 1.13.11.11). Catalysed by tryptophan 2,3-dioxygenase: kynA (GCM10017556_12300), kynA (GCM10017556_57060).
Step 2: L-Formylkynurenine => L-Kynurenine. Reaction R01959. No gene is listed for this step.
Step 3: L-Kynurenine => 3-Hydroxy-L-kynurenine. L-Kynurenine + Oxygen + NADPH + H+ <=> 3-Hydroxy-L-kynurenine + NADP+ + H2O (R01960, EC 1.14.13.9). Catalysed by kynurenine 3-monooxygenase: kmo (GCM10017556_50320).
Step 4: 3-Hydroxy-L-kynurenine => 3-Hydroxyanthranilate. 3-Hydroxy-L-kynurenine + H2O <=> 3-Hydroxyanthranilate + L-Alanine (R02668, EC 3.7.1.3). Catalysed by kynureninase: kynU (GCM10017556_55940).
Step 5: 3-Hydroxyanthranilate => 2-Amino-3-carboxymuconate semialdehyde. Reaction R02665. No gene is listed for this step.
Step 6: 2-Amino-3-carboxymuconate semialdehyde => 2-Aminomuconate semialdehyde. Reaction R04323. No gene is listed for this step.
Step 7: 2-Aminomuconate semialdehyde => 2-Aminomuconate. 2-Aminomuconate semialdehyde + NAD+ + H2O <=> 2-Aminomuconate + H+ + NADH (R03889, EC 1.2.1.32). Catalysed by aminomuconate-semialdehyde/2-hydroxymuconate-6-semialdehyde dehydrogenase: GCM10017556_52240.

[Further reactions]
- 5-Hydroxy-L-tryptophan => Serotonin. 5-Hydroxy-L-tryptophan <=> Serotonin + CO2 (R02701, EC 4.1.1.28). Catalysed by aromatic-L-amino-acid/L-tryptophan decarboxylase: GCM10017556_06180.
- L-Tryptophan => Tryptamine. L-Tryptophan <=> Tryptamine + CO2 (R00685, EC 4.1.1.105, 4.1.1.28). Catalysed by aromatic-L-amino-acid/L-tryptophan decarboxylase: GCM10017556_06180.
- 3-Hydroxyanthranilate => Cinnavalininate. 2 3-Hydroxyanthranilate + 4 Oxygen <=> Cinnavalininate + 2 Superoxide + 2 Hydrogen peroxide + 2 H+ (R02670, EC 1.11.1.21, 1.11.1.6). Catalysed by catalase: GCM10017556_24670; catalase-peroxidase: katG (GCM10017556_01570).
- Indole-3-acetaldehyde => Indole-3-acetate. Indole-3-acetaldehyde + NAD+ + H2O <=> Indole-3-acetate + NADH + H+ (R02678, EC 1.2.1.3). Catalysed by aldehyde dehydrogenase (NAD+): GCM10017556_33440, GCM10017556_51350.
- (Indol-3-yl)acetamide => Indole-3-acetate. (Indol-3-yl)acetamide + H2O <=> Indole-3-acetate + Ammonia (R03096, EC 3.5.1.4). Catalysed by amidase: GCM10017556_12290, amiB2 (GCM10017556_34840), GCM10017556_49780.
- L-Formylkynurenine => Formylanthranilate. L-Formylkynurenine + H2O <=> Formylanthranilate + L-Alanine (R03936, EC 3.7.1.3). Catalysed by kynureninase: kynU.
- L-Kynurenine => Anthranilate. L-Kynurenine + H2O <=> Anthranilate + L-Alanine (R00987, EC 3.7.1.3). Catalysed by kynureninase: kynU.
- 2-Oxoadipate => Glutaryl-CoA. 2-Oxoadipate + CoA + NAD+ <=> Glutaryl-CoA + CO2 + NADH + H+ (R01933, EC 1.2.1.-). Catalysed by dihydrolipoyl dehydrogenase: pdhD (GCM10017556_08230).
- Glutaryl-CoA => Crotonoyl-CoA. Glutaryl-CoA + Electron-transferring flavoprotein <=> Crotonoyl-CoA + Reduced electron-transferring flavoprotein + CO2 (R02488, EC 1.3.8.6). Catalysed by glutaryl-CoA dehydrogenase: GCM10017556_10230, GCM10017556_30910.
- Crotonoyl-CoA => (S)-3-Hydroxybutanoyl-CoA. (S)-3-Hydroxybutanoyl-CoA <=> Crotonoyl-CoA + H2O (R03026, EC 4.2.1.17). Catalysed by enoyl-CoA hydratase: paaG (GCM10017556_38300).
- Acetoacetyl-CoA => Acetyl-CoA. 2 Acetyl-CoA <=> CoA + Acetoacetyl-CoA (R00238, EC 2.3.1.9). Catalysed by acetyl-CoA C-acetyltransferase: GCM10017556_13530, atoB (GCM10017556_27720), GCM10017556_34680.
- 5-Hydroxykynurenine => 5-Hydroxykynurenamine. 5-Hydroxykynurenamine + CO2 <=> 5-Hydroxykynurenine (R04909, EC 4.1.1.28). Catalysed by aromatic-L-amino-acid/L-tryptophan decarboxylase: GCM10017556_06180.
- 5-Hydroxyindoleacetaldehyde => 5-Hydroxyindoleacetate. 5-Hydroxyindoleacetaldehyde + NAD+ + H2O <=> 5-Hydroxyindoleacetate + H+ + NADH (R04903, EC 1.2.1.3). Catalysed by aldehyde dehydrogenase (NAD+): GCM10017556_33440, GCM10017556_51350.
